Organism: Luteipulveratus mongoliensis MN07-A0370, genome GCF_001190945.1 (Actinomycetota); 8 of 12 orthologous groups of one pathway present.

- AtpA, FoF1-type ATP synthase, alpha subunit (COG0056; EC 7.1.2.2): VV02_RS19390 (WP_052594210.1, 544 aa)
- AtpD, FoF1-type ATP synthase, beta subunit (COG0055; EC 7.1.2.2): VV02_RS19380 (WP_052594206.1, 487 aa)
- AtpG, FoF1-type ATP synthase, gamma subunit (COG0224; EC 7.1.2.2): VV02_RS19385 (WP_052594208.1, 303 aa)
- AtpH, FoF1-type ATP synthase, delta subunit (COG0712; EC 7.1.2.2): VV02_RS19395 (WP_052594213.1, 270 aa)
- AtpC, FoF1-type ATP synthase, epsilon subunit (COG0355; EC 7.1.2.2): VV02_RS19360 (WP_052594200.1, 90 aa)
- AtpB, FoF1-type ATP synthase, membrane subunit a (COG0356; EC 7.1.2.2): VV02_RS19410 (WP_052594216.1, 272 aa)
- AtpF, FoF1-type ATP synthase, membrane subunit b or b' (COG0711; EC 7.1.2.2): VV02_RS19400 (WP_052597283.1, 200 aa)
- AtpE, FoF1-type ATP synthase, membrane subunit c/Archaeal/vacuolar-type H+-ATPase, subunit K (COG0636; EC 7.1.2.2): VV02_RS19405 (WP_052594215.1, 77 aa)
Not found in this genome: AtpI (COG3312), AtpZ (COG5336), Atp1 (COG5756), AtpR (COG5757)

Pathway or system: FoF1-type ATP synthase.
